Tetrahydrofolylpolyglutamate biosynthesis in Sinocyclocheilus grahami

Class: Cofactor biosynthesis. Proteins placed by automatic annotation (unreviewed entries).

Member: tetrahydrofolate synthase (EC 6.3.2.17). Genes: LOC107584586 (A0A672KJB6), LOC107585466 (A0A672PJZ5)
  (6S)-5,6,7,8-tetrahydrofolyl-(gamma-L-Glu)(n) + L-glutamate + ATP = (6S)-5,6,7,8-tetrahydrofolyl-(gamma-L-Glu)(n+1) + ADP + phosphate + H(+) [RHEA:10580]
Other members. Genes: LOC107584586 (A0A672KPW8)
